Thiamine diphosphate biosynthesis in Vulcanisaeta distributa DSM 14429

Class: Cofactor biosynthesis. Proteins placed by automatic annotation (unreviewed entries).

Sub-pathway: 4-methyl-5-(2-phosphoethyl)-thiazole from 5-(2-hydroxyethyl)-4-methylthiazole
Step 1 of 1: hydroxyethylthiazole kinase (EC 2.7.1.50). Genes: thiM (Vdis_0394, E1QTZ8)
  5-(2-hydroxyethyl)-4-methylthiazole + ATP = 4-methyl-5-(2-phosphooxyethyl)-thiazole + ADP + H(+) [RHEA:24212]

Sub-pathway: thiamine phosphate from 4-amino-2-methyl-5-diphosphomethylpyrimidine and 4-methyl-5-(2-phosphoethyl)-thiazole
Step 1 of 1: thiamine phosphate synthase (EC 2.5.1.3). Genes: thiE (Vdis_1205, E1QR94)
  2-[(2R,5Z)-2-carboxy-4-methylthiazol-5(2H)-ylidene]ethyl phosphate + 4-amino-2-methyl-5-(diphosphooxymethyl)pyrimidine + 2 H(+) = thiamine phosphate + CO2 + diphosphate [RHEA:47844]
  2-(2-carboxy-4-methylthiazol-5-yl)ethyl phosphate + 4-amino-2-methyl-5-(diphosphooxymethyl)pyrimidine + 2 H(+) = thiamine phosphate + CO2 + diphosphate [RHEA:47848]
  4-methyl-5-(2-phosphooxyethyl)-thiazole + 4-amino-2-methyl-5-(diphosphooxymethyl)pyrimidine + H(+) = thiamine phosphate + diphosphate [RHEA:22328]

Not placed at a step:
Member: tRNA uracil 4-sulfurtransferase (EC 2.8.1.4). Genes: thiI (Vdis_1561, E1QTF0)
  [ThiI sulfur-carrier protein]-S-sulfanyl-L-cysteine + a uridine in tRNA + 2 reduced [2Fe-2S]-[ferredoxin] + ATP + H(+) = [ThiI sulfur-carrier protein]-L-cysteine + a 4-thiouridine in tRNA + 2 oxidized [2Fe-2S]-[ferredoxin] + AMP + diphosphate [RHEA:24176]
  [ThiS sulfur-carrier protein]-C-terminal Gly-Gly-AMP + S-sulfanyl-L-cysteinyl-[cysteine desulfurase] + AH2 = [ThiS sulfur-carrier protein]-C-terminal-Gly-aminoethanethioate + L-cysteinyl-[cysteine desulfurase] + A + AMP + 2 H(+) [RHEA:43340]
Member: sulfide-dependent adenosine diphosphate thiazole synthase (EC 2.4.2.59). Genes: thi4 (Vdis_2373, E1QR50)
  hydrogen sulfide + glycine + NAD(+) = ADP-5-ethyl-4-methylthiazole-2-carboxylate + nicotinamide + 3 H2O + H(+) [RHEA:55704]
